L-methionine biosynthesis via de novo pathway in Achromobacter arsenitoxydans SY8

Class: Amino-acid biosynthesis. Proteins placed by automatic annotation (unreviewed entries).

Sub-pathway: L-homoserine from L-aspartate
Step 1 of 3: aspartate kinase (EC 2.7.2.4). Genes: KYC_21124 (H0FBR8)
  L-aspartate + ATP = 4-phospho-L-aspartate + ADP [RHEA:23776]
Step 2 of 3: aspartate-semialdehyde dehydrogenase (EC 1.2.1.11). Genes: asd (KYC_17995, H0FA97)
  L-aspartate 4-semialdehyde + phosphate + NADP(+) = 4-phospho-L-aspartate + NADPH + H(+) [RHEA:24284]

Sub-pathway: L-methionine from L-homocysteine (MetE route)
Step 1 of 1: 5-methyltetrahydropteroyltriglutamate--homocysteine S-methyltransferase (EC 2.1.1.14). Genes: metE (KYC_16577, H0F963)
  5-methyltetrahydropteroyltri-L-glutamate + L-homocysteine = tetrahydropteroyltri-L-glutamate + L-methionine [RHEA:21196]

Sub-pathway: L-methionine from L-homocysteine (MetH route)
Step 1 of 1: methionine synthase (EC 2.1.1.13). Genes: metH (KYC_05786, H0F318)
  (6S)-5-methyl-5,6,7,8-tetrahydrofolate + L-homocysteine = (6S)-5,6,7,8-tetrahydrofolate + L-methionine [RHEA:11172]

Sub-pathway: O-succinyl-L-homoserine from L-homoserine
Step 1 of 1: homoserine O-succinyltransferase (EC 2.3.1.46). Genes: metX (KYC_05244, H0F2R0)
  L-homoserine + succinyl-CoA = O-succinyl-L-homoserine + CoA [RHEA:22008]

Not placed at a step:
Other members. Genes: KYC_16667 (H0F981)
